Pathway: Homologous recombination - Aspergillus niger (black aspergilli)
KEGG pathway ang03440
Organism: Aspergillus niger (black aspergilli) (Eukaryotes > Fungi > Ascomycetes > Eurotiomycetes)
The steps and any description are KEGG's general ones. This genome's genes are matched to them by orthology.
Only part of this genome's gene assignments is listed here.
Class: Genetic Information Processing > Replication and repair

Homologous recombination (HR) is essential for the accurate repair of DNA double-strand breaks (DSBs), potentially lethal lesions. HR takes place in the late S-G2 phase of the cell cycle and involves the generation of a single-stranded region of DNA, followed by strand invasion, formation of a Holliday junction, DNA synthesis using the intact strand as a template, branch migration and resolution. It is investigated that RecA/Rad51 family proteins play a central role. The breast cancer susceptibility protein Brca2 and the RecQ helicase BLM (Bloom syndrome mutated) are tumor suppressors that maintain genome integrity, at least in part, through HR.

[Interactions and regulation (reference wiring, genes placed by orthology)]
* An01g08180 [RAD50] binds An08g07330 [MRE11].

[Genes]
* An02g10260: uncharacterized protein [K02209; EC 5.6.2.3]
* An16g04890: DNA replication licensing factor MCM7 [K02210; EC 5.6.2.3]
* An12g04720: DNA replication licensing factor MCM4 [K02212; EC 5.6.2.3]
* An08g10320: uncharacterized protein [K02216; EC 2.7.11.1]
* An15g07150 (ANI_1_982134): DNA polymerase delta catalytic subunit [K02327; EC 2.7.7.7]
* An15g07150: uncharacterized protein [K02327; EC 2.7.7.7]
* An04g02280 (ANI_1_476184): DNA polymerase delta subunit 2 [K02328]
* An04g02280: uncharacterized protein [K02328]
* An09g04640: uncharacterized protein [K02540; EC 5.6.2.3]
* An01g02720: uncharacterized protein [K02541; EC 5.6.2.3]
* An14g03710: DNA replication licensing factor MCM6 [K02542; EC 5.6.2.3]
* An01g08170: uncharacterized protein [K02830; EC 3.1.11.2]
* An07g06980: uncharacterized protein [K03165; EC 5.6.2.1]
* An04g08720 (ANI_1_1296184): hypothetical protein [K03504]
* An04g08720: uncharacterized protein [K03504]
* An11g00720 (ANI_1_112094): DNA polymerase delta subunit 4 [K03505]
* ANI_1_116094: DNA polymerase delta subunit 4 [K03505]
* An11g00720: uncharacterized protein [K03505]
* An11g00742: uncharacterized protein [K03505]
* An07g08490 (ANI_1_2062064): ATP-dependent DNA helicase [K03657; EC 5.6.2.4]
* An07g08490: uncharacterized protein [K03657; EC 5.6.2.4]
* An08g02350: uncharacterized protein [K04482]
* An14g06540: uncharacterized protein [K04728; EC 2.7.11.1]
* An14g00040: uncharacterized protein [K06640; EC 2.7.11.1]
* An13g00100: uncharacterized protein [K06641; EC 2.7.11.1]
* An03g06930: uncharacterized protein [K06662]
* An02g14980 (ANI_1_2080024): replication factor A protein 1 [K07466]
* An02g14980: uncharacterized protein [K07466]
* An18g03030 (ANI_1_376164): DNA mismatch repair protein Mlh1 [K08734]
* An18g03030: uncharacterized protein [K08734]
* An04g03050 (ANI_1_590184): DNA mismatch repair protein Msh6 [K08737]
* An04g03050: uncharacterized protein [K08737]
* An02g08730: uncharacterized protein [K08991; EC 3.1.22.-]
* An12g07810: uncharacterized protein [K10580; EC 2.3.2.23]
* An04g08710: uncharacterized protein [K10627; EC 2.3.2.27]
* An01g07350: uncharacterized protein [K10704]
* An08g07600 (ANI_1_2138074): possible replication factor-a protein [K10739]
* An08g07600: uncharacterized protein [K10739]
* An01g07480: uncharacterized protein [K10742; EC 5.6.2.3, 3.1.-.-]
* An16g02590 (ANI_1_1586144): exonuclease [K10746; EC 3.1.-.-]
* An16g02590: uncharacterized protein [K10746; EC 3.1.-.-]
* An02g06890 (ANI_1_2644024): DNA ligase 3 [K10747; EC 6.5.1.1, 6.5.1.6, 6.5.1.7]
* An12g04690 (ANI_1_594104): DNA ligase Cdc9 [K10747; EC 6.5.1.1, 6.5.1.6, 6.5.1.7]
* An12g04690: uncharacterized protein [K10747; EC 6.5.1.1, 6.5.1.6, 6.5.1.7]
* An08g07330: uncharacterized protein [K10865]
* An01g08180: uncharacterized protein [K10866; EC 3.6.-.-]
* An04g01290: uncharacterized protein [K10873]
* An08g10560: uncharacterized protein [K10875; EC 5.6.2.-]
* An01g13280: uncharacterized protein [K10877; EC 5.6.2.-]
* An08g02270: uncharacterized protein [K10881]
* An14g05900: uncharacterized protein [K10882; EC 3.1.22.-]
* An11g04670: uncharacterized protein [K10901; EC 5.6.2.4]
* An15g01530: uncharacterized protein [K10903]
* An08g05150: uncharacterized protein [K10958]
* httA (An11g11300): histone H2A httA-Aspergillus niger [K11251]
* An16g01810: uncharacterized protein [K11251]
* An04g08940: uncharacterized protein [K11267]
* An11g10430: uncharacterized protein [K11275]
* An01g05260 (ANI_1_2526014): ATP-dependent DNA helicase MPH1 [K14635; EC 5.6.2.4]
* An01g05260: uncharacterized protein [K14635; EC 5.6.2.4]
* An09g05830: uncharacterized protein [K15078; EC 3.6.1.-]
* An02g09150: uncharacterized protein [K15338; EC 3.1.-.-]
* An16g02080: uncharacterized protein [K15364]
* An11g02530: uncharacterized protein [K22756; EC 2.3.2.-]
* An06g01740: uncharacterized protein [K22766; EC 5.6.2.-]
* An12g08240: uncharacterized protein [K22803]
* An11g11190: uncharacterized protein [K22804]
* An01g01050: uncharacterized protein [K22817; EC 2.3.2.27]
* An07g04830: uncharacterized protein [K22825]
